Organism: Secale cereale
Source: MapMan bin assignment (PLAZA 5.0)

Genes assigned to this bin (2):
- GWHGASIY024121
- GWHGASIY028069

MapMan bin: Chromatin organisation > DNA methylation > cytosine methylation reader activities > methylation reader (MBD10-11)
Identifier: 12.5.4.3
Parent bin: Chromatin organisation > DNA methylation > cytosine methylation reader activities
